One subsystem of 2137581.3 (emmamglass/ProbioticsAndWomensHealth), a genome-scale metabolic model of Ellagibacter isourolithinifaciens: 12 reactions and 14 genes.
The model file names no subsystems; reactions are grouped by the subsystem or pathway that their identifiers have in BiGG, VMH, KEGG or MetaCyc, so a group may be only a fragment of its pathway.
Identifiers like str:Sterm_2941 are KEGG genes, often of other species, which seem to stand in for this genome's matching genes.

1. Gtp 8,9-Hydrolase, EC 3.5.4.16
   H2O + GTP -> Formamidopyrimidine nucleoside triphosphate + H+  (cytosol)
   Genes: str:Sterm_2941 or gpa:GPA_27440

2. Formamidopyrimidine Nucleoside Triphosphate Amidohydrolase, EC 3.5.4.16
   H2O + Formamidopyrimidine nucleoside triphosphate <-> Formate + 2,5-Diaminopyrimidine nucleoside triphosphate + H+  (cytosol)
   Genes: str:Sterm_2941 or gpa:GPA_27440

3. 2,5-Diaminopyrimidine Nucleoside Triphosphate Mutase, EC 3.5.4.16
   2,5-Diaminopyrimidine nucleoside triphosphate <-> 2,5-Diamino-6-(5'-triphosphoryl-3',4'-trihydroxy-2'-oxopentyl)- amino-4-oxopyrimidine  (cytosol)
   Genes: str:Sterm_2941 or gpa:GPA_27440

4. 2-Amino-4-Hydroxy-6-(Erythro-1,2,3-Trihydroxypropyl) Dihydropteridine Triphosphate Hydrolase, EC 3.5.4.16
   2,5-Diamino-6-(5'-triphosphoryl-3',4'-trihydroxy-2'-oxopentyl)- amino-4-oxopyrimidine -> 7,8-Dihydroneopterin 3'-triphosphate + H2O  (cytosol)
   Genes: str:Sterm_2941 or gpa:GPA_27440

5. 2-Amino-4-Hydroxy-6-(Erythro-1,2,3-Trihydroxypropyl) Dihydropteridine Triphosphate Phosphohydrolase (Alkaline Optimum), EC 3.1.3.1
   3 H2O + 7,8-Dihydroneopterin 3'-triphosphate -> Dihydroneopterin + 3 Phosphate + 2 H+  (cytosol)
   Genes: pmo:Pmob_1448

6. 2-Amino-4-Hydroxy-6-(Erythro-1,2,3-Trihydroxypropyl) Dihydropteridine Triphosphate Lyase, EC 4.2.3.12
   7,8-Dihydroneopterin 3'-triphosphate <-> 6-Pyruvoyltetrahydropterin + Triphosphate  (cytosol)
   Genes: aeq:AEQU_1529

7. 7,8-Dihydroneopterin 3'-Triphosphate Acetaldehyde-Lyase (6-Carboxy-5,6,7,8-Tetrahydropterin And Triphosphate-Forming), EC 4.1.2.50
   H2O + 7,8-Dihydroneopterin 3'-triphosphate <-> 2-amino-4-oxo-3,4,5,6,7,8-hexahydropteridine-6-carboxylate + H+ + Acetaldehyde + Triphosphate  (cytosol)
   Genes: aeq:AEQU_1529

8. (2-amino-4-hydroxy-7,8-dihydropteridin-6-yl)methyl-diphosphate:4-aminobenzoate 2-amino-4-hydroxydihydropteridine-6-methenyltransferase, EC 2.5.1.15
   ABEE + 2-Amino-4-hydroxy-6-hydroxymethyl-7-8-dihydropteridinediphosphate -> Dihydropteroate + PPi  (cytosol)
   Genes: shi:Shel_02040

9. 2-Amino-4-hydroxy-6-hydroxymethyl-7,8-dihydropteridine:4-, EC 2.5.1.15
   6-hydroxymethyl dihydropterin + ABEE <-> H2O + Dihydropteroate  (cytosol)
   Genes: shi:Shel_02040

10. 7,8-dihydrofolate synthetase, EC 6.3.2.12, 6.3.2.17
   ATP + L-Glutamate + Dihydropteroate -> Dihydrofolate + ADP + Phosphate + H+  (cytosol)
   Genes: eyy:EGYY_25960

11. Molybdenum Cofactor Biosynthesis Protein 1, EC 4.1.99.18
   H2O + GTP -> 8-amino-2,12,12-trihydroxy-4,4a,5a,6,9,10,11,11a,12,12a-decahydro-[1,3,2]dioxaphosphinino[4',5':5,6]pyrano[3,2-g]pteridine 2-oxide + PPi + H+  (cytosol)
   Genes: ele:Elen_2195 or dal:Dalk_2755 or mpy:Mpsy_0101 or mbg:BN140_1156 or acp:A2cp1_2100 or geb:GM18_1958 or iho:Igni_0698

12. 7-carboxy-7-carbaguanine:ammonia ligase (ADP-forming), EC 6.3.4.20
   2-amino-4-oxo-4,7-dihydro-3H-pyrrolo[2,3-d]pyrimidine-5-carboxylate + ATP + NH3 -> 7-Cyano-7-deazaguanine + H2O + ADP + Phosphate + H+  (cytosol)
   Genes: aeq:AEQU_1527

Subsystem: Folate biosynthesis